Organism: Prevotella vespertina. Proteins placed by automatic annotation (unreviewed entries).

Member: D-alanine--D-alanine ligase (EC 6.3.2.4). Genes: ddl (F0475_07085, A0A7C9HE98)
  2 D-alanine + ATP = D-alanyl-D-alanine + ADP + phosphate + H(+) [RHEA:11224]
Member: UDP-N-acetylmuramate dehydrogenase (EC 1.3.1.98). Genes: murB (F0475_05940, A0A7C9HE02)
  UDP-N-acetyl-alpha-D-muramate + NADP(+) = UDP-N-acetyl-3-O-(1-carboxyvinyl)-alpha-D-glucosamine + NADPH + H(+) [RHEA:12248]
Member: glutamate racemase (EC 5.1.1.3). Genes: murI (F0475_01435, A0A7C9L9M4)
  L-glutamate = D-glutamate [RHEA:12813]
Member: UDP-N-acetylmuramoyl-L-alanine--D-glutamate ligase (EC 6.3.2.9). Genes: murD (F0475_00240, A0A7C9MBD2)
  UDP-N-acetyl-alpha-D-muramoyl-L-alanine + D-glutamate + ATP = UDP-N-acetyl-alpha-D-muramoyl-L-alanyl-D-glutamate + ADP + phosphate + H(+) [RHEA:16429]
Member: UDP-N-acetylglucosamine 1-carboxyvinyltransferase (EC 2.5.1.7). Genes: murA (F0475_00045, A0A7C9LQH2)
  phosphoenolpyruvate + UDP-N-acetyl-alpha-D-glucosamine = UDP-N-acetyl-3-O-(1-carboxyvinyl)-alpha-D-glucosamine + phosphate [RHEA:18681]
Member: UDP-N-acetylmuramate--L-alanine ligase (EC 6.3.2.8). Genes: F0475_00255 (A0A7C9HCM7)
  UDP-N-acetyl-alpha-D-muramate + L-alanine + ATP = UDP-N-acetyl-alpha-D-muramoyl-L-alanine + ADP + phosphate + H(+) [RHEA:23372]
Member: UDP-N-acetylmuramoyl-L-alanyl-D-glutamate--2,6-diaminopimelate ligase (EC 6.3.2.13). Genes: murE (F0475_00230, A0A7C9LN98)
  UDP-N-acetyl-alpha-D-muramoyl-L-alanyl-D-glutamate + meso-2,6-diaminopimelate + ATP = UDP-N-acetyl-alpha-D-muramoyl-L-alanyl-gamma-D-glutamyl-meso-2,6-diaminopimelate + ADP + phosphate + H(+) [RHEA:23676]
Member: peptidoglycan glycosyltransferase (EC 2.4.99.28). Genes: mtgA (F0475_06610, A0A7C9LDL8)
  [GlcNAc-(1->4)-Mur2Ac(oyl-L-Ala-gamma-D-Glu-L-Lys-D-Ala-D-Ala)](n)-di-trans,octa-cis-undecaprenyl diphosphate + beta-D-GlcNAc-(1->4)-Mur2Ac(oyl-L-Ala-gamma-D-Glu-L-Lys-D-Ala-D-Ala)-di-trans,octa-cis-undecaprenyl diphosphate = [GlcNAc-(1->4)-Mur2Ac(oyl-L-Ala-gamma-D-Glu-L-Lys-D-Ala-D-Ala)](n+1)-di-trans,octa-cis-undecaprenyl diphosphate + di-trans,octa-cis-undecaprenyl diphosphate + H(+) [RHEA:23708]
Member: UDP-N-acetylmuramoyl-tripeptide--D-alanyl-D-alanine ligase (EC 6.3.2.10). Genes: murF (F0475_06820, A0A7C9LPT8)
  D-alanyl-D-alanine + UDP-N-acetyl-alpha-D-muramoyl-L-alanyl-gamma-D-glutamyl-meso-2,6-diaminopimelate + ATP = UDP-N-acetyl-alpha-D-muramoyl-L-alanyl-gamma-D-glutamyl-meso-2,6-diaminopimeloyl-D-alanyl-D-alanine + ADP + phosphate + H(+) [RHEA:28374]
Member: phospho-N-acetylmuramoyl-pentapeptide-transferase (EC 2.7.8.13). Genes: mraY (F0475_00235, A0A7C9LRB2)
  UDP-N-acetyl-alpha-D-muramoyl-L-alanyl-gamma-D-glutamyl-meso-2,6-diaminopimeloyl-D-alanyl-D-alanine + di-trans,octa-cis-undecaprenyl phosphate = di-trans,octa-cis-undecaprenyl diphospho-N-acetyl-alpha-D-muramoyl-L-alanyl-D-glutamyl-meso-2,6-diaminopimeloyl-D-alanyl-D-alanine + UMP [RHEA:28386]
Member: undecaprenyldiphospho-muramoylpentapeptide beta-N-acetylglucosaminyltransferase (EC 2.4.1.227). Genes: murG (F0475_00250, A0A7C9HQI1)
  di-trans,octa-cis-undecaprenyl diphospho-N-acetyl-alpha-D-muramoyl-L-alanyl-D-glutamyl-meso-2,6-diaminopimeloyl-D-alanyl-D-alanine + UDP-N-acetyl-alpha-D-glucosamine = di-trans,octa-cis-undecaprenyl diphospho-[N-acetyl-alpha-D-glucosaminyl-(1->4)]-N-acetyl-alpha-D-muramoyl-L-alanyl-D-glutamyl-meso-2,6-diaminopimeloyl-D-alanyl-D-alanine + UDP + H(+) [RHEA:31227]
Other members. Genes: F0475_07050 (A0A7C9LTN1), F0475_07055 (A0A7C9MDD1)

Pathway: peptidoglycan biosynthesis (cell wall biogenesis) in Prevotella vespertina.
